# alpha-Linolenic acid metabolism - Paenarthrobacter ureafaciens
KEGG pathway pue00592
Organism: Paenarthrobacter ureafaciens (Prokaryotes > Bacteria > Actinomycetota > Paenarthrobacter)
Genes are placed on KEGG's reference pathway by orthology. The organism may not use every step.
Class: Metabolism > Lipid metabolism

## Reactions
OPC8-CoA => trans-2-Enoyl-OPC8-CoA. OPC8-CoA + FAD <=> trans-2-Enoyl-OPC8-CoA + FADH2 (R07888, EC 1.3.3.6). Catalysed by acyl-CoA oxidase: FV140_10825.
3-Oxo-OPC8-CoA => OPC6-CoA. OPC6-CoA + Acetyl-CoA <=> CoA + 3-Oxo-OPC8-CoA (R07891, EC 2.3.1.16). Catalysed by acetyl-CoA acyltransferase: FV140_08825.
OPC6-CoA => trans-2-Enoyl-OPC6-CoA. OPC6-CoA + FAD <=> trans-2-Enoyl-OPC6-CoA + FADH2 (R07892, EC 1.3.3.6). Catalysed by acyl-CoA oxidase: FV140_10825.
3-Oxo-OPC6-CoA => OPC4-CoA. OPC4-CoA + Acetyl-CoA <=> CoA + 3-Oxo-OPC6-CoA (R07895, EC 2.3.1.16). Catalysed by acetyl-CoA acyltransferase: FV140_08825.
OPC4-CoA => trans-2-Enoyl-OPC4-CoA. OPC4-CoA + FAD <=> trans-2-Enoyl-OPC4-CoA + FADH2 (R07896, EC 1.3.3.6). Catalysed by acyl-CoA oxidase: FV140_10825.
3-Oxo-OPC4-CoA => (+)-7-Isojasmonic acid CoA. (+)-7-Isojasmonic acid CoA + Acetyl-CoA <=> CoA + 3-Oxo-OPC4-CoA (R07899, EC 2.3.1.16). Catalysed by acetyl-CoA acyltransferase: FV140_08825.
